Organism: Daphnia sinensis. Proteins placed by automatic annotation (unreviewed entries).

Member: alpha-1,3-mannosyl-glycoprotein 2-beta-N-acetylglucosaminyltransferase (EC 2.4.1.101). Genes: EOG090X06K9 (A0A4Y7N6D2)
  N(4)-(alpha-D-Man-(1->3)-[alpha-D-Man-(1->3)-[alpha-D-Man-(1->6)]-alpha-D-Man-(1->6)]-beta-D-Man-(1->4)-beta-D-GlcNAc-(1->4)-beta-D-GlcNAc)-L-asparaginyl-[protein] (N-glucan mannose isomer 5A1,2) + UDP-N-acetyl-alpha-D-glucosamine = N(4)-{beta-D-GlcNAc-(1->2)-alpha-D-Man-(1->3)-[alpha-D-Man-(1->3)-[alpha-D-Man-(1->6)]-alpha-D-Man-(1->6)]-beta-D-Man-(1->4)-beta-D-GlcNAc-(1->4)-beta-D-GlcNAc}-L-asparaginyl-[protein] + UDP + H(+) [RHEA:11456]
Member: glycoprotein 6-alpha-L-fucosyltransferase (EC 2.4.1.68). Genes: EOG090X03KK (A0A4Y7N6G8)
  N(4)-{beta-D-GlcNAc-(1->2)-alpha-D-Man-(1->3)-[beta-D-GlcNAc-(1->2)-alpha-D-Man-(1->6)]-beta-D-Man-(1->4)-beta-D-GlcNAc-(1->4)-beta-D-GlcNAc}-L-asparaginyl-[protein] + GDP-beta-L-fucose = an N(4)-{beta-D-GlcNAc-(1->2)-alpha-D-Man-(1->3)-[beta-D-GlcNAc-(1->2)-alpha-D-Man-(1->6)]-beta-D-Man-(1->4)-beta-D-GlcNAc-(1->4)-[alpha-L-Fuc-(1->6)]-beta-D-GlcNAc}-L-asparaginyl-[protein] + GDP + H(+) [RHEA:12985]
Member: UDP-N-acetylglucosamine--dolichyl-phosphate N-acetylglucosaminephosphotransferase (EC 2.7.8.15). Genes: EOG090X07N9 (A0A4Y7N6H3)
  a di-trans,poly-cis-dolichyl phosphate + UDP-N-acetyl-alpha-D-glucosamine = an N-acetyl-alpha-D-glucosaminyl-diphospho-di-trans,poly-cis-dolichol + UMP [RHEA:13289]
Member: dolichyl-phosphate beta-D-mannosyltransferase (EC 2.4.1.83). Genes: EOG090X0B9X (A0A4Y7NC99)
  a di-trans,poly-cis-dolichyl phosphate + GDP-alpha-D-mannose = a di-trans,poly-cis-dolichyl beta-D-mannosyl phosphate + GDP [RHEA:21184]
Member: GDP-Man:Man1GlcNAc2-PP-dolichol alpha-1,3-mannosyltransferase (EC 2.4.1.132); GDP-Man:Man2GlcNAc2-PP-dolichol alpha-1,6-mannosyltransferase (EC 2.4.1.257). Genes: EOG090X069M (A0A4Y7N8V2)
  a beta-D-Man-(1->4)-beta-D-GlcNAc-(1->4)-alpha-D-GlcNAc-diphospho-di-trans,poly-cis-dolichol + GDP-alpha-D-mannose = an alpha-D-Man-(1->3)-beta-D-Man-(1->4)-beta-D-GlcNAc-(1->4)-alpha-D-GlcNAc-diphospho-di-trans,poly-cis-dolichol + GDP + H(+) [RHEA:29515]
  an alpha-D-Man-(1->3)-beta-D-Man-(1->4)-beta-D-GlcNAc-(1->4)-alpha-D-GlcNAc-diphospho-di-trans,poly-cis-dolichol + GDP-alpha-D-mannose = an alpha-D-Man-(1->3)-[alpha-D-Man-(1->6)]-beta-D-Man-(1->4)-beta-D-GlcNAc-(1->4)-alpha-D-GlcNAc-diphospho-di-trans,poly-cis-dolichol + GDP + H(+) [RHEA:29519]
Member: GDP-Man:Man2GlcNAc2-PP-dolichol alpha-1,6-mannosyltransferase (EC 2.4.1.257); GDP-Man:Man1GlcNAc2-PP-dolichol alpha-1,3-mannosyltransferase (EC 2.4.1.132). Genes: EOG090X069M (A0A4Y7NDB0)
  an alpha-D-Man-(1->3)-beta-D-Man-(1->4)-beta-D-GlcNAc-(1->4)-alpha-D-GlcNAc-diphospho-di-trans,poly-cis-dolichol + GDP-alpha-D-mannose = an alpha-D-Man-(1->3)-[alpha-D-Man-(1->6)]-beta-D-Man-(1->4)-beta-D-GlcNAc-(1->4)-alpha-D-GlcNAc-diphospho-di-trans,poly-cis-dolichol + GDP + H(+) [RHEA:29519]
  a beta-D-Man-(1->4)-beta-D-GlcNAc-(1->4)-alpha-D-GlcNAc-diphospho-di-trans,poly-cis-dolichol + GDP-alpha-D-mannose = an alpha-D-Man-(1->3)-beta-D-Man-(1->4)-beta-D-GlcNAc-(1->4)-alpha-D-GlcNAc-diphospho-di-trans,poly-cis-dolichol + GDP + H(+) [RHEA:29515]
Member: dolichyl-P-Man:Man7GlcNAc2-PP-dolichol alpha-1,6-mannosyltransferase (EC 2.4.1.260). Genes: EOG090X04MD (A0A4Y7N6Y6)
  an alpha-D-Man-(1->2)-alpha-D-Man-(1->2)-alpha-D-Man-(1->3)-[alpha-D-Man-(1->2)-alpha-D-Man-(1->3)-alpha-D-Man-(1->6)]-beta-D-Man-(1->4)-beta-D-GlcNAc-(1->4)-alpha-D-GlcNAc-diphospho-di-trans,poly-cis-dolichol + a di-trans,poly-cis-dolichyl beta-D-mannosyl phosphate = an alpha-D-Man-(1->2)-alpha-D-Man-(1->2)-alpha-D-Man-(1->3)-[alpha-D-Man-(1->2)-alpha-D-Man-(1->3)-[alpha-D-Man-(1->6)]-alpha-D-Man-(1->6)]-beta-D-Man-(1->4)-beta-D-GlcNAc-(1->4)-alpha-D-GlcNAc-diphospho-di-trans,poly-cis-dolichol + a di-trans,poly-cis-dolichyl phosphate + H(+) [RHEA:29535]
Member: peptide-O-fucosyltransferase (EC 2.4.1.221). Genes: EOG090X02RM (A0A4Y7N9J2)
  L-seryl-[protein] + GDP-beta-L-fucose = 3-O-(alpha-L-fucosyl)-L-seryl-[protein] + GDP + H(+) [RHEA:63644]
  L-threonyl-[protein] + GDP-beta-L-fucose = 3-O-(alpha-L-fucosyl)-L-threonyl-[protein] + GDP + H(+) [RHEA:70491]
Member: peptide-O-fucosyltransferase (EC 2.4.1.221). Genes: EOG090X02RM (A0A4Y7N6U2)
  L-threonyl-[protein] + GDP-beta-L-fucose = 3-O-(alpha-L-fucosyl)-L-threonyl-[protein] + GDP + H(+) [RHEA:70491]
  L-seryl-[protein] + GDP-beta-L-fucose = 3-O-(alpha-L-fucosyl)-L-seryl-[protein] + GDP + H(+) [RHEA:63644]
Other members. Genes: EOG090X0KAT (A0A4Y7NG56)

Pathway: protein glycosylation (protein modification) in Daphnia sinensis.
